Organism: Biostraticola tofi. Proteins placed by automatic annotation (unreviewed entries).

Sub-pathway: pyridoxal 5'-phosphate from pyridoxal
Step 1 of 1: pyridoxal kinase (EC 2.7.1.35). Genes: pdxY (EDC52_10197, A0A4R3Z6E9)
  pyridoxal + ATP = pyridoxal 5'-phosphate + ADP + H(+) [RHEA:10224]

Sub-pathway: pyridoxal 5'-phosphate from pyridoxine 5'-phosphate
Step 1 of 1: pyridoxal 5'-phosphate synthase (EC 1.4.3.5). Genes: pdxH (EDC52_10195, A0A4R3Z3Y1)
  pyridoxine 5'-phosphate + O2 = pyridoxal 5'-phosphate + H2O2 [RHEA:15149]
  pyridoxamine 5'-phosphate + O2 + H2O = pyridoxal 5'-phosphate + H2O2 + NH4(+) [RHEA:15817]

Pathway: pyridoxal 5'-phosphate salvage (cofactor metabolism) in Biostraticola tofi.
